Membrane Lipid Metabolism in Flavobacterium degerlachei DSM 15718
Subsystem of EMBL GEMs Flavobacterium degerlachei DSM 15718, a genome-scale metabolic model of Flavobacterium degerlachei DSM 15718. It holds 42 reactions and 21 genes.
The model file names no subsystems; reactions are grouped by the subsystem or pathway that their identifiers have in BiGG, VMH, KEGG or MetaCyc, so a group may be only a fragment of its pathway.

- 3-Oxododecanoyl-CoA + CoA -> Acetyl-CoA + Decanoyl-CoA (n-C10:0CoA) in the cytosol. Acetyl-CoA C-acyltransferase (decanoyl-CoA) (r) (EC 2.3.1.9), encoded by WP_007138927.1 or WP_091431989.1.
- 2 Acetyl-CoA <-> Acetoacetyl-CoA + CoA in the cytosol. Acetyl-CoA C-acetyltransferase (EC 2.3.1.9), encoded by WP_007138927.1 or WP_091429152.1 or WP_091431989.1.
- Acetoacetyl-CoA + H+ + NADH <-> (S)-3-Hydroxybutanoyl-CoA + NAD+ in the cytosol. 3-hydroxyacyl-CoA dehydrogenase (acetoacetyl-CoA) (EC 1.1.1.35), encoded by WP_091435229.1.
- (S)-3-Hydroxybutanoyl-CoA <-> Crotonoyl-CoA + H2O in the cytosol. 3-hydroxyacyl-CoA dehydratase (3-hydroxybutanoyl-CoA) (EC 4.2.1.55), encoded by WP_091428618.1.
- Butanoyl-CoA + FAD <-> Crotonoyl-CoA + FADH2 in the cytosol. Acyl-CoA dehydrogenase (butanoyl-CoA) (EC 1.3.99.3), encoded by WP_091430343.1.
- Acetyl-CoA + Butanoyl-CoA <-> 3-Oxohexanoyl-CoA + CoA in the cytosol. Acetyl-CoA C-acyltransferase (butanoyl-CoA) (r) (EC 2.3.1.9), encoded by WP_007138927.1 or WP_091431989.1.
- 3-Oxohexanoyl-CoA + H+ + NADH <-> (S)-3-Hydroxyhexanoyl-CoA + NAD+ in the cytosol. 3-hydroxyacyl-CoA dehydrogenase (3-oxohexanoyl-CoA) (EC 1.1.1.35), encoded by WP_091429302.1 or WP_091435229.1.
- (S)-3-Hydroxyhexanoyl-CoA <-> H2O + Trans-Hex-2-enoyl-CoA in the cytosol. 3-hydroxyacyl-CoA dehydratase (3-hydroxyhexanoyl-CoA) (EC 4.2.1.74), encoded by WP_091428618.1 or WP_091433911.1.
- FAD + Hexanoyl-CoA (n-C6:0CoA) <-> FADH2 + Trans-Hex-2-enoyl-CoA in the cytosol. Acyl-CoA dehydrogenase (hexanoyl-CoA) (EC 1.3.99.3), encoded by WP_091430343.1.
- Acetyl-CoA + Hexanoyl-CoA (n-C6:0CoA) <-> 3-Oxooctanoyl-CoA + CoA in the cytosol. Acetyl-CoA C-acyltransferase (hexanoyl-CoA) (r) (EC 2.3.1.9), encoded by WP_007138927.1 or WP_091431989.1.
- 3-Oxooctanoyl-CoA + H+ + NADH <-> (S)-3-Hydroxyoctanoyl-CoA + NAD+ in the cytosol. 3-hydroxyacyl-CoA dehydrogenase (3-oxooctanoyl-CoA) (EC 1.1.1.35), encoded by WP_091429302.1 or WP_091435229.1.
- (S)-3-Hydroxyoctanoyl-CoA <-> H2O + Trans-Oct-2-enoyl-CoA in the cytosol. 3-hydroxyacyl-CoA dehydratase (3-hydroxyoctanoyl-CoA) (EC 4.2.1.74), encoded by WP_091428618.1 or WP_091433911.1.
- FAD + Octanoyl-CoA (n-C8:0CoA) <-> FADH2 + Trans-Oct-2-enoyl-CoA in the cytosol. Acyl-CoA dehydrogenase (octanoyl-CoA) (EC 1.3.99.3), encoded by WP_091430343.1.
- Acetyl-CoA + Octanoyl-CoA (n-C8:0CoA) <-> 3-Oxodecanoyl-CoA + CoA in the cytosol. Acetyl-CoA C-acyltransferase (octanoyl-CoA) (r) (EC 2.3.1.9), encoded by WP_007138927.1 or WP_091431989.1.
- 3-Oxodecanoyl-CoA + H+ + NADH <-> (S)-3-Hydroxydecanoyl-CoA + NAD+ in the cytosol. 3-hydroxyacyl-CoA dehydrogenase (3-oxodecanoyl-CoA) (EC 1.1.1.35), encoded by WP_091429302.1 or WP_091435229.1.
- (S)-3-Hydroxydecanoyl-CoA <-> Trans-Dec-2-enoyl-CoA + H2O in the cytosol. 3-hydroxyacyl-CoA dehydratase (3-hydroxydecanoyl-CoA) (EC 4.2.1.74), encoded by WP_091428618.1 or WP_091433911.1.
- Decanoyl-CoA (n-C10:0CoA) + FAD <-> Trans-Dec-2-enoyl-CoA + FADH2 in the cytosol. Acyl-CoA dehydrogenase (decanoyl-CoA) (EC 1.3.99.3), encoded by WP_091430343.1.
- Acetyl-CoA + Dodecanoyl-CoA (n-C12:0CoA) <-> 3-Oxotetradecanoyl-CoA + CoA in the cytosol. Acetyl-CoA C-acyltransferase (dodecanoyl-CoA) (r) (EC 2.3.1.9), encoded by WP_007138927.1 or WP_091431989.1.
- 3-Oxotetradecanoyl-CoA + H+ + NADH <-> (S)-3-Hydroxytetradecanoyl-CoA + NAD+ in the cytosol. 3-hydroxyacyl-CoA dehydrogenase (3-oxotetradecanoyl-CoA) (EC 1.1.1.35), encoded by WP_091429302.1 or WP_091435229.1.
- (S)-3-Hydroxytetradecanoyl-CoA <-> H2O + Trans-Tetradec-2-enoyl-CoA in the cytosol. 3-hydroxyacyl-CoA dehydratase (3-hydroxytetradecanoyl-CoA) (EC 4.2.1.74), encoded by WP_091428618.1 or WP_091433911.1.
- FAD + Tetradecanoyl-CoA (n-C14:0CoA) <-> FADH2 + Trans-Tetradec-2-enoyl-CoA in the cytosol. Acyl-CoA dehydrogenase (tetradecanoyl-CoA) (EC 1.3.99.3), encoded by WP_091430343.1.
- Tetradecenoyl-CoA (n-C14:1CoA) <-> Trans-Tetradec-2-enoyl-CoA in the cytosol. 3-cis-2-trans-enoyl-CoA isomerase (EC 5.3.3.8), encoded by WP_091428618.1.
- Acetyl-CoA + Tetradecanoyl-CoA (n-C14:0CoA) <-> 3-Oxohexadecanoyl-CoA + CoA in the cytosol. Acetyl-CoA C-acyltransferase (tetradecanoyl-CoA) (r) (EC 2.3.1.9), encoded by WP_007138927.1 or WP_091431989.1.
- 3-Oxohexadecanoyl-CoA + H+ + NADH <-> (S)-3-Hydroxyhexadecanoyl-CoA + NAD+ in the cytosol. 3-hydroxyacyl-CoA dehydrogenase (3-oxohexadecanoyl-CoA) (EC 1.1.1.35), encoded by WP_091429302.1 or WP_091435229.1.
- (S)-3-Hydroxyhexadecanoyl-CoA <-> H2O + Trans-Hexadec-2-enoyl-CoA in the cytosol. 3-hydroxyacyl-CoA dehydratase (3-hydroxyhexadecanoyl-CoA) (EC 4.2.1.74), encoded by WP_091428618.1 or WP_091433911.1.
- FAD + Palmitoyl-CoA (n-C16:0CoA) <-> FADH2 + Trans-Hexadec-2-enoyl-CoA in the cytosol. Acyl-CoA dehydrogenase (hexadecanoyl-CoA) (EC 1.3.99.3), encoded by WP_091430343.1.
- Hexadecenoyl-CoA (n-C16:1CoA) <-> Trans-Hexadec-2-enoyl-CoA in the cytosol. 3-cis-2-trans-enoyl-CoA isomerase (EC 5.3.3.8), encoded by WP_091428618.1.
- 3-Oxooctadecanoyl-CoA + CoA <-> Acetyl-CoA + Palmitoyl-CoA (n-C16:0CoA) in the cytosol. Acetyl-CoA acyltransferase (hexadecanoyl-CoA), (r), encoded by WP_091431989.1.
- Acetyl-CoA + ATP + Bicarbonate -> ADP + H+ + Malonyl-CoA + Phosphate in the cytosol. Acetyl-CoA carboxylase (EC 6.4.1.2), encoded by (WP_091434183.1 and WP_091434186.1) or (WP_091431418.1 and WP_091433830.1 and WP_091433831.1 and WP_091435156.1).
- Acyl carrier protein + Malonyl-CoA <-> CoA + Malonyl-[acyl-carrier protein] in the cytosol. Malonyl-CoA-ACP transacylase (EC 2.3.1.86), encoded by WP_091432874.1.
- Acetyl-ACP + H+ + Malonyl-[acyl-carrier protein] -> Acyl carrier protein + Acetoacetyl-ACP + CO2 in the cytosol. Beta-ketoacyl-ACP synthase (EC 2.3.1.86), encoded by WP_091429062.1 or WP_091434015.1 or (WP_091429062.1 and WP_091434015.1).
- Acyl carrier protein + Acetyl-CoA <-> Acetyl-ACP + CoA in the cytosol. Acetyl-CoA ACP transacylase (EC 2.3.1.86), encoded by WP_091429062.1 or WP_091430716.1 or WP_091434015.1 or (WP_007137004.1 and WP_091430716.1).
- Acetyl-CoA + H+ + Malonyl-[acyl-carrier protein] -> Acetoacetyl-ACP + CO2 + CoA in the cytosol. Beta-ketoacyl-ACP synthase (2) (EC 2.3.1.180), encoded by WP_091429062.1 or WP_091430716.1 or WP_091434015.1 or (WP_091429062.1 and WP_091434015.1).
- Dodecanoyl-ACP (n-C12:0ACP) + 2 H+ + Malonyl-[acyl-carrier protein] + NADPH -> (R)-3-Hydroxytetradecanoyl-[acyl-carrier protein] + Acyl carrier protein + CO2 + NADP+ in the cytosol. 3-hydroxy-myristoyl-ACP synthesis, encoded by (WP_091429062.1 and WP_091429952.1) or (WP_091429062.1 and WP_091429436.1 and WP_091434015.1) or (WP_091429062.1 and WP_091429952.1 and WP_091434015.1).
- H+ + Malonyl-[acyl-carrier protein] -> Acetyl-ACP + CO2 in the cytosol. Malonyl-ACP decarboxylase (EC 4.1.1.87), encoded by WP_091429062.1 or WP_091434015.1.
- Dodecanoyl-CoA (n-C12:0CoA) + FAD -> Trans-Dodec-2-enoyl-CoA + FADH2 in the cytosol. Acyl-CoA dehydrogenase (dodecanoyl-CoA) (EC 1.3.99.3), encoded by WP_091430343.1.
- (S)-3-Hydroxydodecanoyl-CoA <-> Trans-Dodec-2-enoyl-CoA + H2O in the cytosol. 3-hydroxyacyl-CoA dehydratase (3-hydroxydodecanoyl-CoA) (EC 4.2.1.74), encoded by WP_091428618.1.
- FAD + Stearoyl-CoA (n-C18:0CoA) <-> FADH2 + Trans-Octadec-2-enoyl-CoA in the cytosol. Acyl-CoA dehydrogenase (octadecanoyl-CoA), encoded by WP_091430343.1.
- Octadecenoyl-CoA (n-C18:1CoA) <-> Trans-Octadec-2-enoyl-CoA in the cytosol. 3-cis-2-trans-enoyl-CoA isomerase (EC 5.3.3.8), encoded by WP_091428618.1.
- (S)-3-Hydroxyoctadecanoyl-CoA <-> H2O + Trans-Octadec-2-enoyl-CoA in the cytosol. 3-hydroxyacyl-CoA dehydratase (3-hydroxyoctadecanoyl-CoA) (EC 4.2.1.134), encoded by WP_091428618.1.
- 3-Oxododecanoyl-CoA + H+ + NADH <-> (S)-3-Hydroxydodecanoyl-CoA + NAD+ in the cytosol. 3-hydroxyacyl-CoA dehydrogenase (3-oxododecanoyl-CoA) (EC 1.1.1.35), encoded by WP_091429302.1 or WP_091435229.1.
- 3-Oxooctadecanoyl-CoA + H+ + NADH <-> (S)-3-Hydroxyoctadecanoyl-CoA + NAD+ in the cytosol. 3-hydroxyacyl-CoA dehydrogenase (3-oxooctadecanoyl-CoA), peroxisomal (EC 1.1.1.35), encoded by WP_091435229.1.